Transport, Outer Membrane Porin in Pantoea conspicua
Subsystem of Pantoea_conspicua (RamanLab/Metabolic-Modelling-of-the-ISS-Microbiome), a genome-scale metabolic model of Pantoea conspicua. It holds 6 reactions and 7 genes.
The model file names no subsystems; reactions are grouped by the subsystem or pathway that their identifiers have in BiGG, VMH, KEGG or MetaCyc, so a group may be only a fragment of its pathway.

- fe3 [extracellular space] => fe3 [cytosol]. FE3t4, encoded by HA41_RS13580 and HA41_RS13575.
- L-Proline [cytosol] <=> L-Proline [extracellular space]. EX_pro_L_e, encoded by HA41_RS15480 and HA41_RS00825.
- Co2+ [cytosol] <=> Co2+ [extracellular space]. cobalt transport in/out via permease (no H+), encoded by HA41_RS10795 and HA41_RS03375.
- K+ [extracellular space] <=> K+ [cytosol]. Potassium uptake (EC 1.A.1.-.-), encoded by HA41_RS02255.
- Cl- [extracellular space] => Cl- [cytosol]. chlorideion transport out via diffusion, no gene assigned.
- GTP [extracellular space] => GTP [cytosol]. Nucleoside transport (GTP), no gene assigned.

Genes: HA41_RS13580, HA41_RS13575, HA41_RS15480, HA41_RS00825, HA41_RS10795, HA41_RS03375, HA41_RS02255